Molybdopterin biosynthesis in Intrasporangium chromatireducens Q5-1

Class: Cofactor biosynthesis. Proteins placed by automatic annotation (unreviewed entries).

Member: molybdopterin molybdotransferase (EC 2.10.1.1). Genes: N864_13190 (W9GGR2), N864_11020 (W9GQ34)
  adenylyl-molybdopterin + molybdate = Mo-molybdopterin + AMP + H(+) [RHEA:35047]
Member: GTP 3',8-cyclase (EC 4.1.99.22). Genes: moaA (N864_18785, W9GRU9)
  GTP + AH2 + S-adenosyl-L-methionine = (8S)-3',8-cyclo-7,8-dihydroguanosine 5'-triphosphate + 5'-deoxyadenosine + L-methionine + A + H(+) [RHEA:49576]
Member: cyclic pyranopterin monophosphate synthase (EC 4.6.1.17). Genes: moaC (N864_11015, W9GLL9)
  (8S)-3',8-cyclo-7,8-dihydroguanosine 5'-triphosphate = cyclic pyranopterin phosphate + diphosphate [RHEA:49580]
